Upstream protein: TNXA
Organism: Homo sapiens
Modification: phosphorylation
Evidence: text mining, prediction, high-throughput screens or automatic expansion of pathway diagrams; not curated as such by hand; the effect may be indirect
Protein name: Putative tenascin-XA

Proteins and sites reported downstream:
1. NOS3: Ser1177 [REACH; PMID 28507519]